GSVIVG01031387001 targets
Vitis vinifera, PlantRegMap

Method: promoter scan with the factor's binding motif, no further support

Genes with the motif in their promoter (428):
GSVIVG01000026001, GSVIVG01000027001, GSVIVG01000124001, GSVIVG01000170001, GSVIVG01000312001, GSVIVG01000386001, GSVIVG01000399001, GSVIVG01000410001, GSVIVG01000414001, GSVIVG01000516001, GSVIVG01000559001, GSVIVG01000724001, GSVIVG01000830001, GSVIVG01000929001, GSVIVG01001292001, GSVIVG01001742001, GSVIVG01002108001, GSVIVG01002377001, GSVIVG01002452001, GSVIVG01002708001, GSVIVG01002711001, GSVIVG01002816001, GSVIVG01003310001, GSVIVG01003474001, GSVIVG01003486001,
GSVIVG01003490001, GSVIVG01003730001, GSVIVG01003762001, GSVIVG01003804001, GSVIVG01003952001, GSVIVG01003953001, GSVIVG01003959001, GSVIVG01004013001, GSVIVG01004375001, GSVIVG01004571001, GSVIVG01004648001, GSVIVG01004799001, GSVIVG01004803001, GSVIVG01004806001, GSVIVG01004978001, GSVIVG01005189001, GSVIVG01005212001, GSVIVG01005255001, GSVIVG01005643001, GSVIVG01005660001, GSVIVG01005713001, GSVIVG01005878001, GSVIVG01006078001, GSVIVG01006205001, GSVIVG01006254001,
GSVIVG01006294001, GSVIVG01006470001, GSVIVG01006484001, GSVIVG01006665001, GSVIVG01006666001, GSVIVG01006679001, GSVIVG01006711001, GSVIVG01006876001, GSVIVG01007063001, GSVIVG01007373001, GSVIVG01007701001, GSVIVG01007742001, GSVIVG01007758001, GSVIVG01007816001, GSVIVG01007829001, GSVIVG01007880001, GSVIVG01007898001, GSVIVG01008101001, GSVIVG01008159001, GSVIVG01008161001, GSVIVG01008256001, GSVIVG01008259001, GSVIVG01008407001, GSVIVG01008429001, GSVIVG01008439001,
GSVIVG01008440001, GSVIVG01008670001, GSVIVG01008696001, GSVIVG01008707001, GSVIVG01008817001, GSVIVG01009018001, GSVIVG01009081001, GSVIVG01009194001, GSVIVG01009202001, GSVIVG01009244001, GSVIVG01009285001, GSVIVG01009356001, GSVIVG01009489001, GSVIVG01009621001, GSVIVG01009698001, GSVIVG01009763001, GSVIVG01009766001, GSVIVG01009771001, GSVIVG01009881001, GSVIVG01009889001, GSVIVG01009919001, GSVIVG01009943001, GSVIVG01010283001, GSVIVG01010374001, GSVIVG01010470001,
GSVIVG01010505001, GSVIVG01010649001, GSVIVG01010741001, GSVIVG01010907001, GSVIVG01011079001, GSVIVG01011117001, GSVIVG01011147001, GSVIVG01011148001, GSVIVG01011155001, GSVIVG01011372001, GSVIVG01011373001, GSVIVG01011388001, GSVIVG01011458001, GSVIVG01011459001, GSVIVG01011527001, GSVIVG01011600001, GSVIVG01011617001, GSVIVG01011761001, GSVIVG01011805001, GSVIVG01011821001, GSVIVG01011902001, GSVIVG01011969001, GSVIVG01011988001, GSVIVG01012096001, GSVIVG01012148001,
GSVIVG01012163001, GSVIVG01012228001, GSVIVG01012264001, GSVIVG01012628001, GSVIVG01012666001, GSVIVG01012736001, GSVIVG01012779001, GSVIVG01012829001, GSVIVG01013101001, GSVIVG01013118001, GSVIVG01013124001, GSVIVG01013191001, GSVIVG01013297001, GSVIVG01013433001, GSVIVG01013471001, GSVIVG01013534001, GSVIVG01013615001, GSVIVG01013693001, GSVIVG01013726001, GSVIVG01014068001, GSVIVG01014093001, GSVIVG01014168001, GSVIVG01014187001, GSVIVG01014217001, GSVIVG01014362001,
GSVIVG01014378001, GSVIVG01014381001, GSVIVG01014444001, GSVIVG01014546001, GSVIVG01014573001, GSVIVG01014673001, GSVIVG01014762001, GSVIVG01014894001, GSVIVG01014897001, GSVIVG01014994001, GSVIVG01015067001, GSVIVG01015081001, GSVIVG01015088001, GSVIVG01015174001, GSVIVG01015248001, GSVIVG01015301001, GSVIVG01015328001, GSVIVG01015407001, GSVIVG01015464001, GSVIVG01015517001, GSVIVG01015603001, GSVIVG01015630001, GSVIVG01015715001, GSVIVG01015895001, GSVIVG01015919001,
GSVIVG01015953001, GSVIVG01016130001, GSVIVG01016131001, GSVIVG01016333001, GSVIVG01016409001, GSVIVG01016417001, GSVIVG01016556001, GSVIVG01016666001, GSVIVG01016791001, GSVIVG01016889001, GSVIVG01017175001, GSVIVG01017284001, GSVIVG01017292001, GSVIVG01017315001, GSVIVG01017367001, GSVIVG01017672001, GSVIVG01017675001, GSVIVG01017711001, GSVIVG01017717001, GSVIVG01017915001, GSVIVG01018007001, GSVIVG01018311001, GSVIVG01018469001, GSVIVG01018471001, GSVIVG01018598001,
GSVIVG01018664001, GSVIVG01018740001, GSVIVG01018776001, GSVIVG01018777001, GSVIVG01018865001, GSVIVG01018877001, GSVIVG01018900001, GSVIVG01018918001, GSVIVG01019111001, GSVIVG01019252001, GSVIVG01019410001, GSVIVG01019417001, GSVIVG01019423001, GSVIVG01019442001, GSVIVG01019538001, GSVIVG01019552001, GSVIVG01019621001, GSVIVG01019627001, GSVIVG01019695001, GSVIVG01019759001, GSVIVG01019787001, GSVIVG01019821001, GSVIVG01019841001, GSVIVG01019856001, GSVIVG01019980001,
GSVIVG01020031001, GSVIVG01020115001, GSVIVG01020417001, GSVIVG01020448001, GSVIVG01020466001, GSVIVG01020574001, GSVIVG01020587001, GSVIVG01020642001, GSVIVG01020771001, GSVIVG01020825001, GSVIVG01020897001, GSVIVG01021006001, GSVIVG01021145001, GSVIVG01021208001, GSVIVG01021575001, GSVIVG01021697001, GSVIVG01021742001, GSVIVG01022014001, GSVIVG01022069001, GSVIVG01022070001, GSVIVG01022155001, GSVIVG01022232001, GSVIVG01022264001, GSVIVG01022295001, GSVIVG01022297001,
GSVIVG01022325001, GSVIVG01022354001, GSVIVG01022397001, GSVIVG01022551001, GSVIVG01022937001, GSVIVG01023005001, GSVIVG01023339001, GSVIVG01023423001, GSVIVG01023583001, GSVIVG01023636001, GSVIVG01023716001, GSVIVG01023837001, GSVIVG01023865001, GSVIVG01024042001, GSVIVG01024445001, GSVIVG01024542001, GSVIVG01024571001, GSVIVG01024642001, GSVIVG01024643001, GSVIVG01024701001, GSVIVG01024761001, GSVIVG01024762001, GSVIVG01024832001, GSVIVG01025259001, GSVIVG01025268001,
GSVIVG01025310001, GSVIVG01025341001, GSVIVG01025433001, GSVIVG01025471001, GSVIVG01025534001, GSVIVG01025685001, GSVIVG01025727001, GSVIVG01025760001, GSVIVG01025765001, GSVIVG01025907001, GSVIVG01025919001, GSVIVG01026317001, GSVIVG01026459001, GSVIVG01026622001, GSVIVG01026625001, GSVIVG01026887001, GSVIVG01026939001, GSVIVG01026997001, GSVIVG01027028001, GSVIVG01027210001, GSVIVG01027355001, GSVIVG01027432001, GSVIVG01027502001, GSVIVG01027574001, GSVIVG01027855001,
GSVIVG01027890001, GSVIVG01027968001, GSVIVG01028035001, GSVIVG01028056001, GSVIVG01028137001, GSVIVG01028151001, GSVIVG01028540001, GSVIVG01028548001, GSVIVG01028677001, GSVIVG01028695001, GSVIVG01028704001, GSVIVG01028941001, GSVIVG01028952001, GSVIVG01028987001, GSVIVG01029041001, GSVIVG01029152001, GSVIVG01029169001, GSVIVG01029170001, GSVIVG01029223001, GSVIVG01029341001, GSVIVG01029356001, GSVIVG01029438001, GSVIVG01029659001, GSVIVG01029729001, GSVIVG01029730001,
GSVIVG01029788001, GSVIVG01029837001, GSVIVG01030048001, GSVIVG01030052001, GSVIVG01030118001, GSVIVG01030203001, GSVIVG01030215001, GSVIVG01030296001, GSVIVG01030375001, GSVIVG01030441001, GSVIVG01030452001, GSVIVG01030502001, GSVIVG01030534001, GSVIVG01030992001, GSVIVG01031023001, GSVIVG01031128001, GSVIVG01031137001, GSVIVG01031138001, GSVIVG01031313001, GSVIVG01031370001, GSVIVG01031410001, GSVIVG01031418001, GSVIVG01031676001, GSVIVG01031685001, GSVIVG01031705001,
GSVIVG01031726001, GSVIVG01031772001, GSVIVG01032097001, GSVIVG01032219001, GSVIVG01032251001, GSVIVG01032395001, GSVIVG01032550001, GSVIVG01032607001, GSVIVG01032652001, GSVIVG01032663001, GSVIVG01032718001, GSVIVG01032792001, GSVIVG01032962001, GSVIVG01032978001, GSVIVG01033025001, GSVIVG01033036001, GSVIVG01033100001, GSVIVG01033240001, GSVIVG01033384001, GSVIVG01033451001, GSVIVG01033561001, GSVIVG01033619001, GSVIVG01033701001, GSVIVG01033777001, GSVIVG01033828001,
GSVIVG01033870001, GSVIVG01033895001, GSVIVG01033923001, GSVIVG01033937001, GSVIVG01034008001, GSVIVG01034052001, GSVIVG01034072001, GSVIVG01034109001, GSVIVG01034110001, GSVIVG01034171001, GSVIVG01034289001, GSVIVG01034295001, GSVIVG01034334001, GSVIVG01034429001, GSVIVG01034461001, GSVIVG01034512001, GSVIVG01034895001, GSVIVG01034941001, GSVIVG01034944001, GSVIVG01034962001, GSVIVG01035089001, GSVIVG01035110001, GSVIVG01035112001, GSVIVG01035121001, GSVIVG01035401001,
GSVIVG01035413001, GSVIVG01035415001, GSVIVG01035428001, GSVIVG01035437001, GSVIVG01035465001, GSVIVG01035476001, GSVIVG01035843001, GSVIVG01035970001, GSVIVG01036124001, GSVIVG01036228001, GSVIVG01036387001, GSVIVG01036408001, GSVIVG01036557001, GSVIVG01036643001, GSVIVG01036778001, GSVIVG01036890001, GSVIVG01036910001, GSVIVG01037064001, GSVIVG01037414001, GSVIVG01037612001, GSVIVG01037710001, GSVIVG01037905001, GSVIVG01038192001, GSVIVG01038346001, GSVIVG01038543001,
GSVIVG01038623001, GSVIVG01038662001, GSVIVG01038686001
